EMBL GEMs Pandoraea thiooxydans ATSB16: Methylglyoxal Metabolism
Organism: Pandoraea thiooxydans ATSB16
4 reactions and 7 genes.
The model file names no subsystems; reactions are grouped by the subsystem or pathway that their identifiers have in BiGG, VMH, KEGG or MetaCyc, so a group may be only a fragment of its pathway.

1. Methylglyoxal synthase, EC 4.2.3.3
   Dihydroxyacetone phosphate → Methylglyoxal + Phosphate  (cytosol)
   Genes: none (spontaneous)

2. Aldose reductase (methylglyoxal), EC 1.1.1.-
   H+ + Methylglyoxal + NADPH → Acetol + NADP+  (cytosol)
   Genes: WP_047212602.1 or WP_047212629.1 or WP_047215063.1

3. Lactoylglutathione lyase, EC 4.4.1.5
   Reduced glutathione + Methylglyoxal → (R)-S-Lactoylglutathione  (cytosol)
   Genes: WP_047213488.1 or WP_047214970.1

4. Hydroxyacylglutathione hydrolase, EC 3.1.2.6
   H2O + (R)-S-Lactoylglutathione → Reduced glutathione + H+ + D-Lactate  (cytosol)
   Genes: WP_047213794.1 or WP_047216558.1

Genes: WP_047212602.1, WP_047212629.1, WP_047215063.1, WP_047213794.1, WP_047216558.1, WP_047213488.1, WP_047214970.1